7,8-dihydroneopterin triphosphate biosynthesis in Ktedonospora formicarum

Class: Cofactor biosynthesis. Proteins placed by automatic annotation (unreviewed entries).

Sub-pathway: 7,8-dihydroneopterin triphosphate from GTP
Step 1 of 1: GTP cyclohydrolase I (EC 3.5.4.16). Genes: folE (KSX_31800, A0A8J3HVV4), KSX_67090 (A0A8J3I4H7), folE_1 (KSX_02630, A0A8J3MNN9), folE_2 (KSX_45780, A0A8J3MVD6)
  GTP + H2O = 7,8-dihydroneopterin 3'-triphosphate + formate + H(+) [RHEA:17473]
